MapMan bin: RNA biosynthesis > transcriptional regulation > C2C2 transcription factor superfamily > GATA trancription factor families > transcription factor (A/B-GATA)
Species: Eragrostis curvula
Database: MapMan bin assignment (PLAZA 5.0)
Identifier: 15.5.1.3.1
Parent bin: RNA biosynthesis > transcriptional regulation > C2C2 transcription factor superfamily > GATA trancription factor families

Genes assigned to this bin (26):
EJB05_23424, EJB05_19308, EJB05_34288, EJB05_33567, EJB05_00200, EJB05_36475, EJB05_22083, EJB05_08033, EJB05_02481, EJB05_36770, EJB05_51840, EJB05_36381, EJB05_08343, EJB05_17551, EJB05_52083, EJB05_17011, EJB05_19040, EJB05_30588, EJB05_41321, EJB05_02435, EJB05_36405, EJB05_24890, EJB05_30609, EJB05_20564, EJB05_17542,
EJB05_22086
